Hexose metabolism in Helianthus annuus

Class: Carbohydrate metabolism. Proteins placed by automatic annotation (unreviewed entries).

Member: aldose 1-epimerase (EC 5.1.3.3). Genes: HannXRQ_Chr15g0487791 (A0A251SAI1), HannXRQ_Chr14g0433261 (A0A251SEN4), HannXRQ_Chr09g0265471 (A0A251TYN2)
  alpha-D-glucose = beta-D-glucose [RHEA:10264]
Member: hexokinase (EC 2.7.1.1). Genes: HXK1 (B8K2W7), ATHXK2 (HannXRQ_Chr12g0355131, A0A251SYJ3), HannXRQ_Chr10g0318921 (A0A251TRU4)
  a D-hexose + ATP = a D-hexose 6-phosphate + ADP + H(+) [RHEA:22740]
  D-fructose + ATP = D-fructose 6-phosphate + ADP + H(+) [RHEA:16125]
Other members. Genes: HannXRQ_Chr17g0562801 (A0A251RT28), HXK1 (HannXRQ_Chr14g0438061, A0A251SGS4), HKL1 (HannXRQ_Chr13g0401481, A0A251SV07), HKL3 (HannXRQ_Chr12g0377061, A0A251T4K8), HannXRQ_Chr10g0313171 (A0A251TNQ2), HannXRQ_Chr07g0194871 (A0A251UB59), HXK2 (HannXRQ_Chr06g0184771, A0A251UL92), HXK2 (HannXRQ_Chr04g0095871, A0A251UUM1), ATHXK4 (HannXRQ_Chr02g0051291, A0A251VHM7)
